MapMan bin: RNA processing > organelle machinery > RNA modification > C-to-U RNA editing > PPR-type RNA editing factor activities > RNA editing factor (POCO)
Species: Calamus simplicifolius
Database: MapMan bin assignment (PLAZA 5.0)
Identifier: 16.11.3.3.4.20
Parent bin: RNA processing > organelle machinery > RNA modification > C-to-U RNA editing > PPR-type RNA editing factor activities

Genes assigned to this bin (3):
- CALSI_Maker00042677
- CALSI_Maker00021814
- CALSI_Maker00046892
